LPS lipid A biosynthesis in Mycobacterium longobardum

Class: Bacterial outer membrane biogenesis. Proteins placed by automatic annotation (unreviewed entries).

Member: glucosamine-1-phosphate N-acetyltransferase (EC 2.3.1.157); UDP-N-acetylglucosamine diphosphorylase (EC 2.7.7.23). Genes: glmU (AWC16_02135, A0A1X1YSZ0)
  alpha-D-glucosamine 1-phosphate + acetyl-CoA = N-acetyl-alpha-D-glucosamine 1-phosphate + CoA + H(+) [RHEA:13725]
  N-acetyl-alpha-D-glucosamine 1-phosphate + UTP + H(+) = UDP-N-acetyl-alpha-D-glucosamine + diphosphate [RHEA:13509]
